One subsystem of EMBL GEMs Roseobacter denitrificans OCh 114, a genome-scale metabolic model of Roseobacter denitrificans OCh 114: 5 reactions and 2 genes.
The model file names no subsystems; reactions are grouped by the subsystem or pathway that their identifiers have in BiGG, VMH, KEGG or MetaCyc, so a group may be only a fragment of its pathway.

- Farnesyl diphosphate + 7 Isopentenyl diphosphate => 7 Diphosphate + (E,E,E,E,E,E,E,Z,Z) Decaprenyl diphosphate in the cytosol. DCPDPS, no gene assigned.
- Isopentenyl diphosphate + (E,E,E,E,E,E,E,Z,Z) Decaprenyl diphosphate => Diphosphate + Undecaprenyl diphosphate in the cytosol. UDPDPS2, encoded by WP_044033447.1.
- Farnesyl diphosphate + 7 Isopentenyl diphosphate => 7 Diphosphate + All trans Decaprenyl diphosphate in the cytosol. Decaprenyl synthase (EC 2.5.1.91), encoded by WP_044033447.1.
- Isopentenyl diphosphate + All trans Decaprenyl diphosphate => Diphosphate + Undecaprenyl diphosphate in the cytosol. Undecaprenyl-diphosphate synthase, encoded by WP_044033447.1.
- 2-C-methyl-D-erythritol 2,4-cyclodiphosphate + H+ => 1-hydroxy-2-methyl-2-(E)-butenyl 4-diphosphate + H2O in the cytosol. 2C-methyl-D-erythritol 2,4 cyclodiphosphate dehydratase, encoded by WP_044033137.1.

Subsystem: Polyprenyl Metabolism